A KEGG organism pathway
Organism: Nitrospirillum viridazoti (Prokaryotes > Bacteria > Alphaproteobacteria > Nitrospirillum)
Projected from a reference pathway through KEGG orthologs, so not all of it need apply to this organism.

Reaction sequence 1
(1) Uracil <=> 5,6-Dihydrouracil. 5,6-Dihydrouracil + NAD+ <=> Uracil + NADH + H+ (R00977, EC 1.3.1.1). Catalysed by dihydropyrimidine dehydrogenase (NAD+) subunit PreT: Y958_16820.
(2) 5,6-Dihydrouracil <=> 3-Ureidopropionate. 5,6-Dihydrouracil + H2O <=> 3-Ureidopropionate (R02269, EC 3.5.2.2). Catalysed by dihydropyrimidinase: hydA (Y958_16840).
(3) 3-Ureidopropionate <=> beta-Alanine. 3-Ureidopropionate + H2O <=> beta-Alanine + CO2 + Ammonia (R00905, EC 3.5.1.6). Catalysed by beta-ureidopropionase / N-carbamoyl-L-amino-acid hydrolase: Y958_16830.
(4) New starting compound: Thymine => (R)-5,6-Dihydrothymine. (R)-5,6-Dihydrothymine + NAD+ <=> Thymine + NADH + H+ (R11026, EC 1.3.1.1). Catalysed by dihydropyrimidine dehydrogenase (NAD+) subunit PreT: Y958_16820.
(5) (R)-5,6-Dihydrothymine => (R)-3-Ureidoisobutyrate. (R)-5,6-Dihydrothymine + H2O <=> (R)-3-Ureidoisobutyrate (R03055, EC 3.5.2.2). Catalysed by dihydropyrimidinase: hydA.
(6) (R)-3-Ureidoisobutyrate => (R)-3-Amino-2-methylpropanoate. (R)-3-Ureidoisobutyrate + H2O <=> (R)-3-Amino-2-methylpropanoate + CO2 + Ammonia (R04666, EC 3.5.1.6). Catalysed by beta-ureidopropionase / N-carbamoyl-L-amino-acid hydrolase: Y958_16830.

Further reactions
- Propanoyl-CoA <=> Propenoyl-CoA. Electron-transferring flavoprotein + Propanoyl-CoA <=> Reduced electron-transferring flavoprotein + Propenoyl-CoA (R04432, EC 1.3.8.1). Catalysed by butyryl-CoA dehydrogenase: Y958_19000.
- Propenoyl-CoA <=> 3-Hydroxypropionyl-CoA. 3-Hydroxypropionyl-CoA <=> Propenoyl-CoA + H2O (R03045, EC 4.2.1.17). Catalysed by enoyl-CoA hydratase: Y958_25815; 3-hydroxyacyl-CoA dehydrogenase / enoyl-CoA hydratase / 3-hydroxybutyryl-CoA epimerase: Y958_18470.
- 3-Oxopropanoate => Acetyl-CoA. 3-Oxopropanoate + CoA + NAD+ <=> Acetyl-CoA + CO2 + NADH + H+ (R00705, EC 1.2.1.18, 1.2.1.27). Catalysed by malonate-semialdehyde dehydrogenase (acetylating) / methylmalonate-semialdehyde dehydrogenase: mmsA (Y958_24845), mmsA (Y958_29980).
- 3-Oxopropanoate => Acetyl-CoA. 3-Oxopropanoate + CoA + NADP+ <=> Acetyl-CoA + CO2 + NADPH + H+ (R00706, EC 1.2.1.18). Catalysed by malonate-semialdehyde dehydrogenase (acetylating) / methylmalonate-semialdehyde dehydrogenase: mmsA.
- 3-Oxopropanoate <=> beta-Alanine. L-Alanine + 3-Oxopropanoate <=> Pyruvate + beta-Alanine (R00907, EC 2.6.1.18). Catalysed by beta-alanine--pyruvate transaminase: Y958_16815.
- beta-Alanine <=> 3-Oxopropanoate. beta-Alanine + 2-Oxoglutarate <=> 3-Oxopropanoate + L-Glutamate (R00908, EC 2.6.1.19). Catalysed by 4-aminobutyrate aminotransferase / (S)-3-amino-2-methylpropionate transaminase / 5-aminovalerate transaminase: gabT (Y958_14990).
- beta-Alanine => Pantothenate. ATP + (R)-Pantoate + beta-Alanine <=> AMP + Diphosphate + Pantothenate (R02473, EC 6.3.2.1). Catalysed by pantoate--beta-alanine ligase: Y958_03690.
- Malonyl-CoA => Acetyl-CoA. Malonyl-CoA <=> Acetyl-CoA + CO2 (R00233, EC 4.1.1.9). Catalysed by malonyl-CoA decarboxylase: Y958_22925.
- 3-Aminopropanal => beta-Alanine. 3-Aminopropanal + NAD+ + H2O <=> beta-Alanine + NADH + H+ (R00904, EC 1.2.1.3). Catalysed by aldehyde dehydrogenase (NAD+): Y958_14670, Y958_15025, Y958_23905, Y958_26435, Y958_27190.
- 4-Aminobutyraldehyde => 4-Aminobutanoate. 4-Aminobutyraldehyde + NAD+ + H2O <=> 4-Aminobutanoate + NADH + H+ (R02549, EC 1.2.1.3). Catalysed by aldehyde dehydrogenase (NAD+): Y958_14670, Y958_15025, Y958_23905, Y958_26435, Y958_27190.

Other genes on the map
- Y958_16825: dihydropyrimidine dehydrogenase subunit

This pathway is beta-Alanine metabolism - Nitrospirillum viridazoti.
KEGG pathway nao00410
Class: Metabolism > Metabolism of other amino acids

Modules complete in this genome
- Pyrimidine degradation, uracil => beta-alanine, thymine => 3-aminoisobutanoate (M00046)
